A KEGG organism pathway
Organism: Rickettsia peacockii (Prokaryotes > Bacteria > Alphaproteobacteria > Rickettsia)
Genes are placed on KEGG's reference pathway by orthology. The organism may not use every step.

Reactions
- N-Acetyl-L-glutamate => N-Acetyl-L-glutamate 5-phosphate. ATP + N-Acetyl-L-glutamate <=> ADP + N-Acetyl-L-glutamate 5-phosphate (R02649, EC 2.7.2.8). Catalysed by acetylglutamate kinase: RPR_02815.
- Ammonia => L-Glutamine. ATP + L-Glutamate + Ammonia <=> ADP + Orthophosphate + L-Glutamine (R00253, EC 6.3.1.2). Catalysed by glutamine synthetase: RPR_00245.
- L-Glutamate <=> Ammonia. L-Glutamate + NAD+ + H2O <=> 2-Oxoglutarate + Ammonia + NADH + H+ (R00243, EC 1.4.1.2). Catalysed by glutamate dehydrogenase: RPR_03130.
- 2-Oxoglutarate => L-Glutamate. L-Aspartate + 2-Oxoglutarate <=> Oxaloacetate + L-Glutamate (R00355, EC 2.6.1.1). Catalysed by aspartate aminotransferase: RPR_02700.

The pathway described above: Arginine biosynthesis - Rickettsia peacockii
KEGG pathway rpk00220
Class: Metabolism > Amino acid metabolism
